Pathway: Dorso-ventral axis formation - Zerene cesonia (dogface butterfly)
KEGG pathway zce04320
Organism: Zerene cesonia (dogface butterfly) (Eukaryotes > Animals > Insects > Lepidoptera)
The steps and any description are KEGG's general ones. This genome's genes are matched to them by orthology.
Class: Organismal Systems > Development and regeneration

## Interactions and regulation (reference wiring, genes placed by orthology)
- aos inhibits Egfr.
- Egfr activates drk.
- Sos binds drk.
- Ras85D binds drk.
- Ras85D activates raf.
- raf phosphorylates Dsor1.
- Dsor1 phosphorylates rl.
- rl phosphorylates pnt.
- rl inhibits aop.
- pnt inhibits br.

## Genes
- Egfr (119835646): epidermal growth factor receptor isoform X1 [K04361; EC 2.7.10.1]
- drk (119832686): growth factor receptor-bound protein 2 [K04364]
- Sos (119838099): protein son of sevenless [K03099]
- Ras85D (119839147): GTPase HRas [K07827]
- raf (119830135): raf homolog serine/threonine-protein kinase Raf isoform X1 [K04365; EC 2.7.11.1]
- Dsor1 (119839600): dual specificity mitogen-activated protein kinase kinase dSOR1 [K04368; EC 2.7.12.2]
- rl (119835138): mitogen-activated protein kinase 1 [K04371; EC 2.7.11.24]
- aop (119833237): ets DNA-binding protein pokkuri [K03211]
- pnt (119828524): protein C-ets-2 isoform X1 [K02678]
- br (119838691): broad-complex core protein isoforms 1/2/3/4/5 isoform X1 [K02174]
- aos (119839743): protein giant-lens [K02104]
- N (119829982): neurogenic locus Notch protein [K02599]
- Bm_Bre5 (119832244): beta-1,3-galactosyltransferase brn [K02175; EC 2.4.1.62, 2.4.1.-]
- orb (119837582): cytoplasmic polyadenylation element-binding protein 1 isoform X1 [K02602]
- orb2 (119838439): cytoplasmic polyadenylation element-binding protein 2 [K02602]
- 119840126: piwi-like protein Ago3 [K02156]
- 119840167: piwi-like protein Ago3 [K02156]
- aub (119840623): piwi-like protein Siwi [K02156]
- sqd (119839499): RNA-binding protein squid isoform X1 [K03102]
- 119834360: CUGBP Elav-like family member 2 [K02177]
- capu (119834313): uncharacterized protein LOC119834313 [K02184]
- spir (119831253): protein spire isoform X1 [K02098]
